L-methionine biosynthesis via de novo pathway in Mycobacterium europaeum

Class: Amino-acid biosynthesis. Proteins placed by automatic annotation (unreviewed entries).

Sub-pathway: L-homocysteine from O-succinyl-L-homoserine
Step 1 of 1. Genes: metZ (BN000_01971, A0A0U1D7E9)
  O-succinyl-L-homoserine + hydrogen sulfide = L-homocysteine + succinate [RHEA:27826]

Sub-pathway: L-homoserine from L-aspartate
Step 1 of 3: aspartate kinase (EC 2.7.2.4). Genes: ask (BN000_01054, A0A0U1CZP6)
  L-aspartate + ATP = 4-phospho-L-aspartate + ADP [RHEA:23776]
Step 2 of 3: aspartate-semialdehyde dehydrogenase (EC 1.2.1.11). Genes: asd (BN000_01053, A0A0U1CZP0)
  L-aspartate 4-semialdehyde + phosphate + NADP(+) = 4-phospho-L-aspartate + NADPH + H(+) [RHEA:24284]
Step 3 of 3: homoserine dehydrogenase (EC 1.1.1.3). Genes: thrA (BN000_02771, A0A0U1DCY2)
  L-homoserine + NAD(+) = L-aspartate 4-semialdehyde + NADH + H(+) [RHEA:15757]
  L-homoserine + NADP(+) = L-aspartate 4-semialdehyde + NADPH + H(+) [RHEA:15761]

Sub-pathway: L-methionine from L-homocysteine (MetE route)
Step 1 of 1: 5-methyltetrahydropteroyltriglutamate--homocysteine S-methyltransferase (EC 2.1.1.14). Genes: metE (BN000_02952, A0A0U1DDW3)
  5-methyltetrahydropteroyltri-L-glutamate + L-homocysteine = tetrahydropteroyltri-L-glutamate + L-methionine [RHEA:21196]

Sub-pathway: L-methionine from L-homocysteine (MetH route)
Step 1 of 1: methionine synthase (EC 2.1.1.13). Genes: metH (BN000_03722, A0A0U1DIG2)
  (6S)-5-methyl-5,6,7,8-tetrahydrofolate + L-homocysteine = (6S)-5,6,7,8-tetrahydrofolate + L-methionine [RHEA:11172]

Sub-pathway: O-acetyl-L-homoserine from L-homoserine
Step 1 of 1: homoserine O-acetyltransferase (EC 2.3.1.31). Genes: metX (BN000_04539, A0A0U1DP86)
  L-homoserine + acetyl-CoA = O-acetyl-L-homoserine + CoA [RHEA:13701]
